L-valine biosynthesis in Corynebacterium gallinarum

Class: Amino-acid biosynthesis. Proteins placed by automatic annotation (unreviewed entries).

Sub-pathway: L-valine from pyruvate
Step 1 of 4: acetolactate synthase (EC 2.2.1.6). Genes: ilvN (H9627_09200, A0A8I0HET4), H9627_09205 (A0A8I0HN99)
  2 pyruvate + H(+) = (2S)-2-acetolactate + CO2 [RHEA:25249]
Step 2 of 4: ketol-acid reductoisomerase (NADP(+)) (EC 1.1.1.86); ketol-acid reductoisomerase [NAD(P)(+)] (EC 1.1.1.383). Genes: ilvC (H9627_09195, A0A8I0HJX9)
  (2R)-2,3-dihydroxy-3-methylbutanoate + NADP(+) = (2S)-2-acetolactate + NADPH + H(+) [RHEA:22068]
  (2R,3R)-2,3-dihydroxy-3-methylpentanoate + NADP(+) = (S)-2-ethyl-2-hydroxy-3-oxobutanoate + NADPH + H(+) [RHEA:13493]
Step 3 of 4: dihydroxy-acid dehydratase (EC 4.2.1.9). Genes: ilvD (H9627_09220, A0A8I0HR92)
  (2R)-2,3-dihydroxy-3-methylbutanoate = 3-methyl-2-oxobutanoate + H2O [RHEA:24809]
  (2R,3R)-2,3-dihydroxy-3-methylpentanoate = (S)-3-methyl-2-oxopentanoate + H2O [RHEA:27694]
Step 3 of 4: dihydroxy-acid dehydratase (EC 4.2.1.9). Genes: ilvD (H9627_12720, A0A8I0HRW9)
  (2R,3R)-2,3-dihydroxy-3-methylpentanoate = (S)-3-methyl-2-oxopentanoate + H2O [RHEA:27694]
  (2R)-2,3-dihydroxy-3-methylbutanoate = 3-methyl-2-oxobutanoate + H2O [RHEA:24809]
Step 4 of 4: branched-chain-amino-acid transaminase (EC 2.6.1.42). Genes: H9627_01320 (A0A8I0LB85)
  L-isoleucine + 2-oxoglutarate = (S)-3-methyl-2-oxopentanoate + L-glutamate [RHEA:24801]
  L-valine + 2-oxoglutarate = 3-methyl-2-oxobutanoate + L-glutamate [RHEA:24813]
  L-leucine + 2-oxoglutarate = 4-methyl-2-oxopentanoate + L-glutamate [RHEA:18321]
